MapMan bin: Multi-process regulation > UPR (Unfolded Protein Response) signalling > S1P/S2P-bZIP17/28 pathway > transcription factor protease (S1P)
Species: Pisum sativum
Database: MapMan bin assignment (PLAZA 5.0)
Identifier: 27.11.2.1
Parent bin: Multi-process regulation > UPR (Unfolded Protein Response) signalling > S1P/S2P-bZIP17/28 pathway

Genes assigned to this bin (1):
- Psat1g043400
